Pathway: Vancomycin resistance - Actimicrobium sp. CCC2.4
KEGG pathway actb01502
Organism: Actimicrobium sp. CCC2.4 (Prokaryotes > Bacteria > Betaproteobacteria > Actimicrobium)
Derived from the reference map by orthology, which does not show that the pathway is active here.
Class: Human Diseases > Drug resistance: antimicrobial

Genes:
- RHM62_04345: D-alanine--D-alanine ligase [K01921; EC 6.3.2.4]
- alr (RHM62_14415): alanine racemase [K01775; EC 5.1.1.1]
- murF (RHM62_04315): UDP-N-acetylmuramoyl-tripeptide--D-alanyl-D-alanine ligase [K01929; EC 6.3.2.10]
- mraY (RHM62_04320): phospho-N-acetylmuramoyl-pentapeptide-transferase [K01000; EC 2.7.8.13]
- murG (RHM62_04335): undecaprenyldiphospho-muramoylpentapeptide beta-N-acetylglucosaminyltransferase [K02563; EC 2.4.1.227]
